A KEGG organism pathway
Organism: Temnothorax longispinosus (Eukaryotes > Animals > Insects > Hymenoptera)
Derived from the reference map by orthology, which does not show that the pathway is active here.
Only part of this genome's gene assignments is listed here.

[Interactions and regulation (reference wiring, genes placed by orthology)]
139808316 [CALM]/139810578 [CALM] binds Ninac/139823097 [MYO3].
Ninac/139823097 [MYO3] binds 139816693 [ACTB_G1]/139820128 [ACTB_G1]/139820129 [ACTB_G1].
Galphaq/Ggamma30a activates 139813874 [PLCB].
139813874 [PLCB] activates Diacylglycerol and D-myo-Inositol 1,4,5-trisphosphate.
Diacylglycerol activates Pkc53e.
Pkc53e activates Trp/Trpgamma by phosphorylation.
D-myo-Inositol 1,4,5-trisphosphate activates 139817172 [ITPR1].
Arachidonate activates Trp/Trpgamma.
Calcium cation activates Pkc53e.
Calcium cation binds 139808316 [CALM]/139810578 [CALM].
Calcium cation acts indirectly on Trp/Trpgamma.

[Genes]
Gprk1 (139808038): beta-adrenergic-receptor kinase [K00910; EC 2.7.11.15]
139808316: calmodulin-like protein 4 [K02183]
139810578: calmodulin [K02183]
Pkc53e (139810403): classical protein kinase C alpha type [K02677; EC 2.7.11.13]
Camkii (139820415): calcium/calmodulin-dependent protein kinase (CaM kinase) II [K04515; EC 2.7.11.17]
Ggamma30a (139823315): guanine nucleotide-binding protein G(I)/G(S)/G(O) subunit gamma-13 [K04547]
Galphaq (139814774): guanine nucleotide-binding protein G(q) subunit alpha [K04634]
139817172: inositol 1,4,5-triphosphate receptor type 1 [K04958]
Trp (139818190): transient receptor potential cation channel subfamily C member 4 [K04967]
Trpgamma (139818361): transient receptor potential cation channel subfamily C member 4 [K04967]
139816693: actin related protein 1 [K05692]
139820128: actin, muscle [K05692]
139820129: actin-5, muscle-specific [K05692]
139813874: 1-phosphatidylinositol 4,5-bisphosphate phosphodiesterase isoform X1 [K05858; EC 3.1.4.11]
Ninac (139809126): myosin III [K08834; EC 2.7.11.1]
139823097: myosin III [K08834; EC 2.7.11.1]
Inae (139816334): sn1-specific diacylglycerol lipase [K13806; EC 3.1.1.116]
139816351: sn1-specific diacylglycerol lipase [K13806; EC 3.1.1.116]

Name of this pathway: Phototransduction - fly - Temnothorax longispinosus
KEGG pathway tln04745
Class: Organismal Systems > Sensory system
